Organism: Miscanthus sinensis
Source: MsinensisCyc enzyme list, placed on PMN pathways by enzyme name (computationally predicted pathway/genome database)

Reactions in order:
1. geranylgeranyl diphosphate => (-)-ent-copalyl diphosphate (EC 5.5.1.13)
   enzyme: ent-copalyl diphosphate synthase, encoded by Misin01G305200, Misin02G219400, Misin01G226100, Misin10G189000, Misin01G047600, Misin01G239600, Misin06G310100
2. (-)-ent-copalyl diphosphate => diphosphate + ent-kaurene (EC 4.2.3.19)
   enzyme: ent-kaurene synthase, encoded by Misin12G209300, Misin11G207700

Genes (9): Misin01G305200, Misin02G219400, Misin01G226100, Misin10G189000, Misin01G047600, Misin01G239600, Misin06G310100, Misin12G209300, Misin11G207700

This is the pathway ent-kaurene biosynthesis I

Identifier: PWY-5032
Pathway class: Gibberellin and Gibberellin Precursor Biosynthesis
Part of: superpathway of gibberellin GA12 biosynthesis
Linked pathways: ent-kaurene -> GA12 biosynthesis
Evidence in the reference record: experimental

Summary (from the reference record of this pathway):
General information: The biosynthesis of ent-kaurene represents the first committed step in the biosynthesis of gibberellins in the terpenoid biosynthesis. As diterpenoids, gibberellins are synthesized from the geranylgeranyl diphosphate (GGPP), which is also an essential precursor in the biosynthesis of several isoprenoids necessary for plant growth and development such as carotenoids, prenyl quinines, chlorophylls and formation of geranygeranylated proteins. GGPP synthase catalyzes the condensation of IPP (originating, in plants, from the plastidic methylerythritol phosphate pathway I) with an allylic prenyl diphosphate FPP to give GGPP. Cyclization of the linear GGPP to the tetracyclic ent-kaurene occurs in two steps; first GGPP is converted to the bicyclic compound ent-copalyl diphosphate by an enzyme called copalyl diphosphate synthase (CPS) which is then converted to ent-kaurene by an ent-kaurene synthase (KS). In Arabidopsis, these enzymes have been shown to be localized in plastids. In the fungi Gibberella fujikuroi and Phaeosphaeria spp. CPS and KS activities reside in the same protein, albeit in separate catalytic sites [PMID 9268298, 10644675, 10803977]. In plants, however, both activities are carried by two separate enzymes. In Arabidopsis CPS transcripts are present in much lower quantities than those of KS transcripts, indicating that CPS may act as a bottle-neck regulator functioning as a branch point in terpenoid biosynthesis, and committing to the synthesis of ent-kaurenoids and GAs.
